KDO(2)-lipid A biosynthesis in Roseovarius indicus

Class: Glycolipid biosynthesis. Proteins placed by automatic annotation (unreviewed entries).

Other members. Genes: acpP (XM52_21155, A0A0T5P3V4)
